Cell wall organisation > sporopollenin > biosynthesis > hydroxyalkyl alpha-pyrone synthase
Avicennia marina, MapMan bin assignment (PLAZA 5.0)

Identifier: 21.8.1.5
Parent bin: Cell wall organisation > sporopollenin > biosynthesis

Genes assigned to this bin (1):
- MSTRG.17146
